Organism: Xenopus tropicalis

Receptors in cell-cell communication lists:
1. ptprd: listed by ConnectomeDB2025; inferred from the human pair; PMID 22357843, 25908590

Ligand: il1rap